A KEGG organism pathway
Organism: Trichoderma atroviride (Eukaryotes > Fungi > Ascomycetes > Sordariomycetes)
The steps and any description are KEGG's general ones. This genome's genes are matched to them by orthology.

Reaction sequence 1 (genes listed for only part of it)
Step 1: L-Aspartate => 4-Phospho-L-aspartate. ATP + L-Aspartate <=> ADP + 4-Phospho-L-aspartate (R00480, EC 2.7.2.4). Catalysed by aspartate kinase: TrAtP1_011059 (25775089).
Step 2: 4-Phospho-L-aspartate => L-Aspartate 4-semialdehyde. L-Aspartate 4-semialdehyde + Orthophosphate + NADP+ <=> 4-Phospho-L-aspartate + NADPH + H+ (R02291, EC 1.2.1.11). Catalysed by aspartate-semialdehyde dehydrogenase: TrAtP1_008934 (25781754), TrAtP1_001720 (90958824).
Step 3: L-Aspartate 4-semialdehyde <=> L-Homoserine. L-Homoserine + NAD+ <=> L-Aspartate 4-semialdehyde + NADH + H+ (R01773, EC 1.1.1.3). Catalysed by homoserine dehydrogenase: TrAtP1_001010 (25781091). Alternatively: L-Homoserine + NADP+ <=> L-Aspartate 4-semialdehyde + NADPH + H+ (R01775, EC 1.1.1.3). Catalysed by homoserine dehydrogenase: TrAtP1_001010.
Step 4: L-Homoserine <=> O-Succinyl-L-homoserine. Succinyl-CoA + L-Homoserine <=> CoA + O-Succinyl-L-homoserine (R01777, EC 2.3.1.46). Catalysed by homoserine O-acetyltransferase/O-succinyltransferase: TrAtP1_013039 (25781405), TrAtP1_005205 (90959667).
Step 5: O-Succinyl-L-homoserine => L-Cystathionine. O-Succinyl-L-homoserine + L-Cysteine <=> L-Cystathionine + Succinate (R03260, EC 2.5.1.48). Catalysed by cystathionine gamma-synthase: TrAtP1_008043 (25775513), TrAtP1_006740 (25775712).
Step 6: From the product of step 3: L-Homoserine => O-Phospho-L-homoserine. ATP + L-Homoserine <=> ADP + O-Phospho-L-homoserine (R01771, EC 2.7.1.39). Catalysed by homoserine kinase: TrAtP1_006896 (25775338).
Step 7: O-Phospho-L-homoserine => L-Cystathionine. Reaction R13363. No gene is listed for this step.
Step 8: L-Cystathionine => L-Homocysteine. L-Cystathionine + H2O <=> L-Homocysteine + Ammonia + Pyruvate (R01286, EC 4.4.1.13). Catalysed by cysteine-S-conjugate beta-lyase: TrAtP1_001104 (25781114).
Step 9: L-Homocysteine => L-Methionine. 5-Methyltetrahydropteroyltri-L-glutamate + L-Homocysteine <=> Tetrahydropteroyltri-L-glutamate + L-Methionine (R04405, EC 2.1.1.14). Catalysed by 5-methyltetrahydropteroyltriglutamate--homocysteine methyltransferase: TrAtP1_004064 (25775460).

Reaction sequence 2 (genes listed for only part of it)
Step 1: L-Methionine => S-Adenosyl-L-methionine. Orthophosphate + Diphosphate + S-Adenosyl-L-methionine <=> ATP + L-Methionine + H2O (R00177, EC 2.5.1.6). Catalysed by S-adenosylmethionine synthetase: TrAtP1_004482 (25782108).
Step 2: S-Adenosyl-L-methionine => S-Adenosylmethioninamine. S-Adenosyl-L-methionine + H+ <=> S-Adenosylmethioninamine + CO2 (R00178, EC 4.1.1.50). Catalysed by S-adenosylmethionine decarboxylase: TrAtP1_011922 (25785305).
Step 3: S-Adenosylmethioninamine => 5'-Methylthioadenosine. S-Adenosylmethioninamine + Putrescine <=> 5'-Methylthioadenosine + Spermidine (R01920, EC 2.5.1.16). Catalysed by spermidine synthase: TrAtP1_004024 (25782021).
Step 4: 5'-Methylthioadenosine => 5-Methylthio-D-ribose. Reaction R01401. No gene is listed for this step.
Step 5: 5-Methylthio-D-ribose => S-Methyl-5-thio-D-ribose 1-phosphate. Reaction R04143. No gene is listed for this step.
  Alternative to steps 4-5: 5'-Methylthioadenosine => S-Methyl-5-thio-D-ribose 1-phosphate. 5'-Methylthioadenosine + Orthophosphate <=> Adenine + S-Methyl-5-thio-D-ribose 1-phosphate (R01402, EC 2.4.2.28). Catalysed by 5'-methylthioadenosine phosphorylase: TrAtP1_008662 (25781714).
Step 6: S-Methyl-5-thio-D-ribose 1-phosphate <=> S-Methyl-5-thio-D-ribulose 1-phosphate (R04420, EC 5.3.1.23). Catalysed by methylthioribose-1-phosphate isomerase: TrAtP1_007588 (25780710).
Step 7: S-Methyl-5-thio-D-ribulose 1-phosphate => 2,3-Diketo-5-methylthiopentyl-1-phosphate. S-Methyl-5-thio-D-ribulose 1-phosphate <=> 2,3-Diketo-5-methylthiopentyl-1-phosphate + H2O (R07392, EC 4.2.1.109). Catalysed by methylthioribulose-1-phosphate dehydratase: TrAtP1_000771 (25781052).
Step 8: 2,3-Diketo-5-methylthiopentyl-1-phosphate => 2-Hydroxy-3-keto-5-methylthiopentenyl-1-phosphate. Reaction R07393. No gene is listed for this step.
Step 9: 2-Hydroxy-3-keto-5-methylthiopentenyl-1-phosphate => 1,2-Dihydroxy-5-(methylthio)pent-1-en-3-one. Reaction R07394. No gene is listed for this step.
  Alternative to steps 8-9: 2,3-Diketo-5-methylthiopentyl-1-phosphate => 1,2-Dihydroxy-5-(methylthio)pent-1-en-3-one. 2,3-Diketo-5-methylthiopentyl-1-phosphate + H2O <=> 1,2-Dihydroxy-5-(methylthio)pent-1-en-3-one + Orthophosphate (R07395, EC 3.1.3.77). Catalysed by enolase-phosphatase E1: TrAtP1_009779 (25780967).
Step 10: 1,2-Dihydroxy-5-(methylthio)pent-1-en-3-one => 4-Methylthio-2-oxobutanoic acid. 1,2-Dihydroxy-5-(methylthio)pent-1-en-3-one + Oxygen <=> 4-Methylthio-2-oxobutanoic acid + Formate (R07364, EC 1.13.11.54). Catalysed by 1,2-dihydroxy-3-keto-5-methylthiopentene dioxygenase: TrAtP1_009892 (25780596).
Step 11: 4-Methylthio-2-oxobutanoic acid => L-Methionine. Reaction R07396 or R12507. No gene is listed for this step.

Reaction sequence 3
Step 1: L-Methionine => S-Adenosyl-L-methionine. Reaction R00177 (TrAtP1_004482), as in step 1 of reaction sequence 2.
Step 2: S-Adenosyl-L-methionine => S-Adenosyl-L-homocysteine. S-Adenosyl-L-methionine + DNA cytosine <=> S-Adenosyl-L-homocysteine + 5-Methylcytosine in DNA (R04858, EC 2.1.1.37). Catalysed by DNA (cytosine-5)-methyltransferase 1: TrAtP1_008326 (25784048).
Step 3: S-Adenosyl-L-homocysteine => L-Homocysteine. S-Adenosyl-L-homocysteine + H2O <=> Adenosine + L-Homocysteine (R00192, EC 3.13.2.1). Catalysed by adenosylhomocysteinase: TrAtP1_012227 (25775078).
Step 4: L-Serine + L-Homocysteine => L-Cystathionine. L-Serine + L-Homocysteine <=> L-Cystathionine + H2O (R01290, EC 4.2.1.22). Catalysed by cystathionine beta-synthase: TrAtP1_005111 (25775430).

Further reactions
  L-Cystathionine <=> L-Cysteine. L-Cystathionine + H2O <=> L-Cysteine + Ammonia + 2-Oxobutanoate (R01001, EC 4.4.1.1). Catalysed by cystathionine gamma-lyase: TrAtP1_003558 (25781549).
  O-Acetyl-L-serine + Hydrogen sulfide => L-Cysteine. O-Acetyl-L-serine + Hydrogen sulfide <=> L-Cysteine + Acetate (R00897, EC 2.5.1.47). Catalysed by cysteine synthase: TrAtP1_004566 (25775936), TrAtP1_006483 (25776212), TrAtP1_007250 (25784608); O-acetylhomoserine/O-acetylserine sulfhydrylase: TrAtP1_005603 (25777383), TrAtP1_005203 (25786586).
  1,2-Dihydroxy-5-(methylthio)pent-1-en-3-one => 3-(Methylthio)propanoate. 1,2-Dihydroxy-5-(methylthio)pent-1-en-3-one + Oxygen <=> 3-(Methylthio)propanoate + Formate + CO (R07363, EC 1.13.11.53). Catalysed by 1,2-dihydroxy-3-keto-5-methylthiopentene dioxygenase: TrAtP1_009892.
  L-Homocysteine => L-Methionine. S-Methyl-L-methionine + L-Homocysteine <=> 2 L-Methionine (R11063, EC 2.1.1.10). Catalysed by homocysteine S-methyltransferase: TrAtP1_012963 (25780194).
  L-Homoserine => O-Acetyl-L-homoserine. Acetyl-CoA + L-Homoserine <=> CoA + O-Acetyl-L-homoserine (R01776, EC 2.3.1.31). Catalysed by homoserine O-acetyltransferase/O-succinyltransferase: TrAtP1_013039, TrAtP1_005205.
  O-Acetyl-L-homoserine => L-Homocysteine. O-Acetyl-L-homoserine + Thiosulfate + Thioredoxin + H+ <=> L-Homocysteine + Sulfite + Thioredoxin disulfide + Acetate (R02026). Catalysed by cystathionine gamma-synthase: TrAtP1_008043, TrAtP1_006740.
  O-Acetyl-L-homoserine => L-Cystathionine. O-Acetyl-L-homoserine + L-Cysteine <=> L-Cystathionine + Acetate (R03217, EC 2.5.1.48). Catalysed by cystathionine gamma-synthase: TrAtP1_008043, TrAtP1_006740.
  O-Succinyl-L-homoserine => 2-Oxobutanoate. O-Succinyl-L-homoserine + H2O <=> 2-Oxobutanoate + Succinate + Ammonia (R00999, EC 2.5.1.48). Catalysed by cystathionine gamma-synthase: TrAtP1_008043, TrAtP1_006740.
  2-Oxobutanoate <=> (S)-2-Aminobutanoate. (S)-2-Aminobutanoate + 2-Oxoglutarate <=> 2-Oxobutanoate + L-Glutamate (R10991, EC 2.6.1.42). Catalysed by branched-chain amino acid aminotransferase: TrAtP1_007622 (25775821), TrAtP1_007096 (25776339), TrAtP1_007675 (25776406), TrAtP1_011794 (25782719), TrAtP1_013250 (25784354).
  (S)-2-Aminobutanoate => gamma-L-Glutamyl-L-2-aminobutyrate. ATP + L-Glutamate + (S)-2-Aminobutanoate <=> ADP + Orthophosphate + gamma-L-Glutamyl-L-2-aminobutyrate (R10993, EC 6.3.2.2). Catalysed by glutamate---cysteine ligase catalytic subunit: TrAtP1_004009 (25779763); glutamate---cysteine ligase regulatory subunit: TrAtP1_004055 (25774935).
  gamma-L-Glutamyl-L-2-aminobutyrate => Ophthalmate. ATP + gamma-L-Glutamyl-L-2-aminobutyrate + Glycine <=> ADP + Orthophosphate + Ophthalmate (R10994, EC 6.3.2.3). Catalysed by glutathione synthase: TrAtP1_004617 (25778151).
  O-Succinyl-L-homoserine => L-Homocysteine. O-Succinyl-L-homoserine + Hydrogen sulfide <=> L-Homocysteine + Succinate (R01288, EC 2.5.1.48). Catalysed by cystathionine gamma-synthase: TrAtP1_008043, TrAtP1_006740.
  L-Cysteine <=> Pyruvate. L-Cysteine + H2O <=> Hydrogen sulfide + Pyruvate + Ammonia (R00782, EC 4.4.1.1, 4.4.1.13). Catalysed by cystathionine gamma-lyase: TrAtP1_003558; cysteine-S-conjugate beta-lyase: TrAtP1_001104.
  L-Cysteine => 3-Sulfino-L-alanine. L-Cysteine + Oxygen <=> 3-Sulfino-L-alanine (R00893, EC 1.13.11.20). Catalysed by cysteine dioxygenase: TrAtP1_001394 (25778974).
  3-Sulfino-L-alanine => 3-Sulfinylpyruvate. 3-Sulfino-L-alanine + 2-Oxoglutarate <=> 3-Sulfinylpyruvate + L-Glutamate (R02619, EC 2.6.1.1). Catalysed by aspartate aminotransferase, chloroplastic: TrAtP1_010370 (25777366); aspartate aminotransferase, cytoplasmic: TrAtP1_001628 (25774941); aspartate aminotransferase, mitochondrial: TrAtP1_003806 (25783400).
  Mercaptopyruvate => Pyruvate. Mercaptopyruvate + Thioredoxin <=> Hydrogen sulfide + Pyruvate + Thioredoxin disulfide (R03105, EC 2.8.1.2). Catalysed by thiosulfate/3-mercaptopyruvate sulfurtransferase: TrAtP1_006007 (90959841).
  L-Cysteine <=> Mercaptopyruvate. L-Cysteine + 2-Oxoglutarate <=> Mercaptopyruvate + Glutamate (R00896, EC 2.6.1.1). Catalysed by aspartate aminotransferase, chloroplastic: TrAtP1_010370; aspartate aminotransferase, cytoplasmic: TrAtP1_001628; aspartate aminotransferase, mitochondrial: TrAtP1_003806.
  L-Cysteate <=> 3-Sulfopyruvate. L-Cysteate + 2-Oxoglutarate <=> 3-Sulfopyruvate + L-Glutamate (R02433, EC 2.6.1.1). Catalysed by aspartate aminotransferase, chloroplastic: TrAtP1_010370; aspartate aminotransferase, cytoplasmic: TrAtP1_001628; aspartate aminotransferase, mitochondrial: TrAtP1_003806.
  L-Cystine => Thiocysteine. L-Cystine + H2O <=> Pyruvate + Ammonia + Thiocysteine (R02408, EC 4.4.1.1, 4.4.1.13). Catalysed by cystathionine gamma-lyase: TrAtP1_003558; cysteine-S-conjugate beta-lyase: TrAtP1_001104.
  L-Serine => Dehydroalanine. L-Serine <=> Dehydroalanine + H2O (R00590, EC 4.3.1.17). Catalysed by L-serine/L-threonine ammonia-lyase: TrAtP1_011162 (25776431).
  O-Phospho-L-serine <=> 3-Phosphonooxypyruvate. O-Phospho-L-serine + 2-Oxoglutarate <=> 3-Phosphonooxypyruvate + L-Glutamate (R04173, EC 2.6.1.52). Catalysed by phosphoserine aminotransferase: TrAtP1_011448 (25775894).
  3-Phosphonooxypyruvate <=> 3-Phospho-D-glycerate. 3-Phospho-D-glycerate + NAD+ <=> 3-Phosphonooxypyruvate + NADH + H+ (R01513, EC 1.1.1.95). Catalysed by D-3-phosphoglycerate dehydrogenase / 2-oxoglutarate reductase: TrAtP1_000938 (25777730), TrAtP1_010995 (25780839).
  O-Phospho-L-serine => L-Cysteine. O-Phospho-L-serine + Hydrogen sulfide <=> L-Cysteine + Orthophosphate (R07274, EC 2.5.1.47). Catalysed by cysteine synthase: TrAtP1_004566, TrAtP1_006483, TrAtP1_007250.
  1-Aminocyclopropane-1-carboxylate => 2-Oxobutanoate. 1-Aminocyclopropane-1-carboxylate + H2O <=> 2-Oxobutanoate + Ammonia (R00997, EC 3.5.99.7). Catalysed by 1-aminocyclopropane-1-carboxylate deaminase: TrAtP1_012129 (25778427).
  L-Methionine S-oxide => L-Methionine. L-Methionine + Thioredoxin disulfide + H2O <=> L-Methionine S-oxide + Thioredoxin (R02025, EC 1.8.4.14). Catalysed by L-methionine (R)-S-oxide reductase: TrAtP1_003260 (25781496).
  (2R)-3-Sulfolactate <=> 3-Sulfopyruvate. (2R)-3-Sulfolactate + NAD+ <=> 3-Sulfopyruvate + NADH + H+ (R07136, EC 1.1.1.37). Catalysed by malate dehydrogenase: TrAtP1_009713 (25780972), TrAtP1_002958 (25781452).

Other genes on the map
  TrAtP1_002168 (25776020): (RefSeq) uncharacterized protein [K00838; EC 2.6.1.57, 2.6.1.39, 2.6.1.27, 2.6.1.5]
  TrAtP1_003907 (25781476): (RefSeq) uncharacterized protein [K00838; EC 2.6.1.57, 2.6.1.39, 2.6.1.27, 2.6.1.5]
  TrAtP1_010359 (25784654): (RefSeq) uncharacterized protein [K00838; EC 2.6.1.57, 2.6.1.39, 2.6.1.27, 2.6.1.5]

This pathway is Cysteine and methionine metabolism - Trichoderma atroviride.
KEGG pathway tatv00270
Class: Metabolism > Amino acid metabolism

Modules complete in this genome
  Methionine degradation (M00035)
  Methionine salvage pathway (M00034)
  Cysteine biosynthesis, homocysteine + serine => cysteine (M00338)
  Methionine biosynthesis, aspartate => homoserine => methionine (M00017)
